Exchange and demand reactions in Vibrio natriegens NBRC 15636 = ATCC 14048 = DSM 759
Subsystem of model_VN_M9_vio-fad (27410/group-assignment-2021-group_1_vibrio_natriegens_2021), a genome-scale metabolic model of Vibrio natriegens NBRC 15636 = ATCC 14048 = DSM 759. It holds 315 reactions.

Boundary reactions, extracellular space, leaves the system: (R)-Propane-1,2-diol; (S)-Propane-1,2-diol; 1,4-alpha-D-glucan; 2',3'-Cyclic AMP; 2',3'-Cyclic CMP; 2',3'-Cyclic GMP; 2',3'-Cyclic UMP; Bicarbonate; 2 Hydroxymethyl phenol; 3,4-Dihydroxybenzoate; 3,4-Dihydroxyphenylacetaldehyde; L-Leucine; 3'-AMP; 3'-cmp; 3'-GMP; 3 Hydroxyphenylacetic acid; 3-Hydroxypropanoate; 3-Methylbutanoic acid; L-alanine-D-glutamate-meso-2,6-diaminoheptanedioate; 3'-UMP; 4-Hydroxybenzaldehyde; 4-Hydroxy-benzyl alcohol; 4-Hydroxybenzoate; L-Alanine; 4-Hydroxy-L-threonine; L-alanine-D-glutamate-meso-2,6-diaminoheptanedioate-D-alanine; 5-Dehydro-D-gluconate; Dextrin; Starch; L-Arabinose; 4-Aminobutanoate; Acetoacetate; Acetaldehyde; N-Acetyl-D-galactosamine 1-phosphate; N-Acetyl-D-glucosamine 1-phosphate; N-Acetyl-D-glucosamine; Acetate; Choline; N-Acetyl-D-mannosamine; N-Acetylmuramate; 4-Amino-4-deoxy-L-arabinose modified core oligosaccharide lipid A; O-Acetyl-L-serine; R Acetoin; Adenosine; Inosine; Adenine; Agmatine; 2-Oxoglutarate; L-Malate; D-Alanyl-D-alanine; L-Asparagine; L-Cysteine; D-Alanine; L-Glutamine; Glycine; L-Serine; L-Threonine; L-Arginine; Allantoin; AMP; Cys-Gly; Maltose; Maltotriose; N-Acetyl-D-glucosamine(anhydrous)N-Acetylmuramic acid; D Arabinose; Arbutin; L-Lysine; Ornithine; L-Ascorbate; L-Aspartate; L-Phenylalanine; Arsenite; Arsenate; L-Proline; Cellobiose; Methanol; Alpha Methyl D glucoside; Beta Methylglucoside; Butanol; Butanesulfonate; Butyrate (n-C4:0); Benzoate; Choline sulfate; N,N'-diacetylchitobiose; Citrate; Succinate; Formate; Cold adapted KDO(2)-lipid (A); Oxalate; CMP; CO2; Core oligosaccharide lipid A; L-Carnitine; Cu+; Hydrogen cyanide; Cyanate; L-Glutamate; Cytidine; Diacetyl; Deoxyadenosine; Deoxyinosine; DAMP; Decanoate (n-C10:0); DCMP; Deoxycytidine; Dodecanoate (n-C12:0); 2-Dehydro-3-deoxy-D-gluconate; DGMP; Deoxyguanosine; Dihydroxyacetone; DIMP; D-Lactate; Dimethyl sulfide; Dimethyl sulfoxide; Dopamine; Deoxyribose; DTMP; DUMP; Deoxyuridine; (enterobacterial common antigen)x4 core oligosaccharide lipid A; Phosphoethanolamine KDO(2)-lipid (A); D-Galacturonate; Hexadecanoate (n-C16:0); Hexadecenoate (n-C16:1); Octadecanoate (n-C18:0); Octadecenoate (n-C18:1); Tetradecanoate (n-C14:0); Ethanolamine; Ethanesulfonate; Ethanol; H2; Formaldehyde; Fe(III)dicitrate; Enterochelin; Fe-enterobactin; Formamide; D-Fructose; D-Fructuronate; L-Fucose; Fumarate; D-Glucose 1-phosphate; Sn-Glycero-3-phosphocholine; Sn-Glycero-3-phosphoethanolamine; Glycerophosphoglycerol; Sn-Glycero-3-phospho-1-inositol; Glycerophosphoserine; Alpha-D-Galactose 1-phosphate; D-Galactose; Beta D-Galactose; D-Galactonate.
Boundary reactions, extracellular space, leaves the system: D-Galactarate; Galactomannan(n=4 repeat units mannose, alpha-1,4 man); Galactomannan(n=6 repeat units mannose, alpha-1,4 man); Galactitol; D-Glucosamine; Reduced glutathione; D-Gluconate; D-Glucarate; D-Glucuronate 1-phosphate; D-Glucuronate; Beta-1,3/1,4-glucan (Barley, n=6, Glc beta1->3,4 Glc); Beta-1,3/1,4-glucan (Barley, n=4, Glc beta1->3,4 Glc); Glycerol 3-phosphate; D-Glyceraldehyde; Glycine betaine; Glycerol 2-phosphate; (R)-Glycerate; Glycolate; Glycerol; GMP; Guanosine; Hydrogen peroxide; Guanine; Hydrogen sulfide; 3-hydroxycinnamic acid; Protoheme; Hexanesulfonate; L-Histidine; L-Homoserine; 4-Hydroxyphenylacetate; 3-(3-hydroxy-phenyl)propionate; Hydroquinone; Hypoxanthine; Hexanoate (n-C6:0); Taurine; Isocitrate; L-Idonate; L-Isoleucine; IMP; Indole; Myo-Inositol; Isethionic acid; KDO(2)-lipid IV(A); Lactose; L-alanine-D-glutamate; L-alanine-L-glutamate; L-Cysteate; KDO(2)-lipid (A); L-Lactate; Laminaribiose; L-Lyxose; Maltoheptaose; Maltohexaose; Maltopentaose; Maltotetraose; D-Mannose 1-phosphate; D-Mannose; Mannobiose (beta-1,4); 2(alpha-D-Mannosyl)-D-glycerate; Mannotriose (beta-1,4); Melibiose; L-Methionine; L Methionine S oxide; L methionine R oxide; D-Mannitol; Undecaprenyl diphosphate; Methanesulfonate; Nitrous oxide; Nitrogen; Nicotinate; NMN; Nitrite; UMP; N Ribosylnicotinamide C11H15N2O5; Nitrate; Nitric oxide; Uridine; (O16 antigen)x4 core oligosaccharide lipid A; Octanoate (n-C8:0); Phenylacetaldehyde; Phenylacetic acid; Phthiocerol dimycocerosate A (Mtb); (R)-Pantothenate; Propanal; Propionate (n-C3:0); 1-Propanol; Phenylpropanoate; L-Prolinylglycine; Putrescine; Pyridoxamine; Pyruvate; Quinate; UDPglucose; L-Tryptophan; L-Tyrosine; L-Valine; Raffinose; Ribitol; Spermidine; Thiocyanate; UDPgalactose; Urea; D-Ribose; L-Rhamnose; Salmochelin-S4-Fe-III; Salmochelin-S4; Salicin; D-Sorbitol; Shikimate; Sulfite; Sulfur; Sucrose; D-tartrate; L-tartrate; Tetrathionate; Thiamin; Thymidine; Trimethylamine; Trimethylamine N-oxide; Toluene; Trehalose; Thiosulfate; Tetradecenoate (n-C14:1); UDP-N-acetyl-D-glucosamine; Undecaprenyl phosphate; UDP-N-acetyl-D-galactosamine; UDP-D-glucuronate; Uracil; Xanthine; Xanthosine 5'-phosphate; Xanthosine; Xylan (4 backbone units, 1 glcur side chain); Xylotriose; D-Xylose; Xylobiose; L-Xylulose.
Boundary reactions, extracellular space, both ways: D-Glucose; H2O; H+; Chloride; Phosphate; Ammonium; Fe3+; Potassium; Calcium; Magnesium; Mn2+; Co2+; Zinc; Cu2+; O2; Fe2+; Molybdate; Sulfate.
Boundary reactions, cytosol, leaves the system: 2-Octaprenyl-6-hydroxyphenol; P-Cresol; 4-Hydroxy-benzyl alcohol; 5'-deoxyribose; Bis-molybdopterin guanine dinucleotide; Heme O; 4-hydroxy-5-methyl-3(2H)-furanone; Lipoate (protein bound); Siroheme; Violacein; Deoxyviolacein.